A KEGG organism pathway
Organism: Betaproteobacteria bacterium GR16-43 (Prokaryotes > Bacteria > Betaproteobacteria > unclassified Betaproteobacteria)
Projected from a reference pathway through KEGG orthologs, so not all of it need apply to this organism.

[Reaction sequence 1]
(1) Ammonia => L-Glutamine. ATP + L-Glutamate + Ammonia <=> ADP + Orthophosphate + L-Glutamine (R00253, EC 6.3.1.2). Catalysed by glutamine synthetase: BWI17_20760.
(2) L-Glutamine => Carbamoyl phosphate. 2 ATP + L-Glutamine + HCO3- + H2O <=> 2 ADP + Orthophosphate + L-Glutamate + Carbamoyl phosphate (R00575, EC 6.3.5.5). Catalysed by carbamoyl-phosphate synthase large subunit: carB (BWI17_09910); carbamoyl-phosphate synthase small subunit: BWI17_09905.
(3) Carbamoyl phosphate => L-Citrulline. Carbamoyl phosphate + L-Ornithine <=> Orthophosphate + L-Citrulline (R01398, EC 2.1.3.3). Catalysed by ornithine carbamoyltransferase: BWI17_08480.
(4) L-Citrulline => N-(L-Arginino)succinate. ATP + L-Citrulline + L-Aspartate <=> AMP + Diphosphate + N-(L-Arginino)succinate (R01954, EC 6.3.4.5). Catalysed by argininosuccinate synthase: BWI17_08490.
(5) N-(L-Arginino)succinate => L-Arginine. N-(L-Arginino)succinate <=> Fumarate + L-Arginine (R01086, EC 4.3.2.1). Catalysed by argininosuccinate lyase: BWI17_06050, BWI17_11170.
(6) L-Arginine => CO2 + Ammonia. L-Arginine + 2 H2O <=> L-Ornithine + CO2 + 2 Ammonia (R13308, EC 3.5.3.27). Catalysed by arginine dihydrolase: BWI17_19060.

[Reaction sequence 2]
(1) L-Glutamate => N-Acetyl-L-glutamate. Acetyl-CoA + L-Glutamate <=> CoA + N-Acetyl-L-glutamate (R00259, EC 2.3.1.1). Catalysed by glutamate N-acetyltransferase / amino-acid N-acetyltransferase: BWI17_01345; amino-acid N-acetyltransferase: BWI17_08365.
(2) N-Acetyl-L-glutamate => N-Acetyl-L-glutamate 5-phosphate. ATP + N-Acetyl-L-glutamate <=> ADP + N-Acetyl-L-glutamate 5-phosphate (R02649, EC 2.7.2.8). Catalysed by acetylglutamate kinase: BWI17_09030.
(3) N-Acetyl-L-glutamate 5-phosphate => N-Acetyl-L-glutamate 5-semialdehyde. N-Acetyl-L-glutamate 5-semialdehyde + Orthophosphate + NADP+ <=> N-Acetyl-L-glutamate 5-phosphate + NADPH + H+ (R03443, EC 1.2.1.38). Catalysed by N-acetyl-gamma-glutamyl-phosphate reductase: BWI17_03030.
(4) N-Acetyl-L-glutamate 5-semialdehyde => N-Acetylornithine. N-Acetylornithine + 2-Oxoglutarate <=> N-Acetyl-L-glutamate 5-semialdehyde + L-Glutamate (R02283, EC 2.6.1.11). Catalysed by acetylornithine/N-succinyldiaminopimelate aminotransferase: BWI17_08475.
(5) N-Acetylornithine <=> L-Ornithine. N-Acetylornithine + L-Glutamate <=> L-Ornithine + N-Acetyl-L-glutamate (R02282, EC 2.3.1.35). Catalysed by glutamate N-acetyltransferase / amino-acid N-acetyltransferase: BWI17_01345.

[Further reactions]
L-Glutamate <=> Ammonia. L-Glutamate + NAD+ + H2O <=> 2-Oxoglutarate + Ammonia + NADH + H+ (R00243, EC 1.4.1.2). Catalysed by glutamate dehydrogenase: BWI17_14930.
L-Glutamine => Ammonia. L-Glutamine + H2O <=> L-Glutamate + Ammonia (R00256, EC 6.3.5.5). Catalysed by carbamoyl-phosphate synthase large subunit: carB; carbamoyl-phosphate synthase small subunit: BWI17_09905.
Urea-1-carboxylate => CO2. Urea-1-carboxylate + H2O <=> 2 CO2 + 2 Ammonia (R00005, EC 3.5.1.54). Catalysed by allophanate hydrolase: BWI17_07885.
Urea => Ammonia + HCO3-. Urea + 2 H2O <=> HCO3- + 2 Ammonia (R13420, EC 3.5.1.5). Catalysed by urease subunit alpha: BWI17_14325; urease subunit beta: BWI17_14330; urease subunit gamma: BWI17_14335.
2-Oxoglutarate => L-Glutamate. L-Aspartate + 2-Oxoglutarate <=> Oxaloacetate + L-Glutamate (R00355, EC 2.6.1.1). Catalysed by aspartate aminotransferase: BWI17_15790.

The pathway described above: Arginine biosynthesis - Betaproteobacteria bacterium GR16-43
KEGG pathway beba00220
Class: Metabolism > Amino acid metabolism

[Modules complete in this genome]
Ornithine biosynthesis, glutamate => ornithine (M00028)
Arginine biosynthesis, ornithine => arginine (M00844)
Ornithine-ammonia cycle (M00978)
